Siroheme biosynthesis in Haladaptatus litoreus

Class: Porphyrin-containing compound metabolism. Proteins placed by automatic annotation (unreviewed entries).

Sub-pathway: sirohydrochlorin from precorrin-2
Step 1 of 1: precorrin-2 dehydrogenase (EC 1.3.1.76). Genes: SAMN05421858_1090 (A0A1N6XDK1)
  precorrin-2 + NAD(+) = sirohydrochlorin + NADH + 2 H(+) [RHEA:15613]
